Biotin biosynthesis in Christensenella minuta DSM 22607

Genome GCF_003628755.1 (Clostridia); 3 of 8 orthologous groups present.

- UbiE, Ubiquinone/menaquinone biosynthesis C-methylase UbiE/MenG (COG2226): B1H56_RS04850 (WP_066518329.1, 209 aa), B1H56_RS07010 (WP_066522983.1, 269 aa), B1H56_RS07130 (WP_002586626.1, 255 aa)
- BioB, Biotin synthase (COG0502; EC 2.8.1.6): B1H56_RS02590 (WP_066521461.1, 331 aa), B1H56_RS06415 (WP_066517637.1, 317 aa)
  (4R,5S)-dethiobiotin + (sulfur carrier)-SH + 2 reduced [2Fe-2S]-[ferredoxin] + 2 S-adenosyl-L-methionine = (sulfur carrier)-H + biotin + 2 5'-deoxyadenosine + 2 L-methionine + 2 oxidized [2Fe-2S]-[ferredoxin]
- BirA2, Biotin-protein ligase (COG0340; EC 6.3.4.15): B1H56_RS05320 (WP_066518140.1, 321 aa)
  biotin + L-lysyl-[protein] + ATP = N(6)-biotinyl-L-lysyl-[protein] + AMP + diphosphate + H(+)
Not found in this genome: CypX (COG2124), BioW (COG1424), BioF (COG0156), BioA (COG0161), BioD (COG0132)
